Lanosterol biosynthesis in Microcebus murinus

Class: Terpene metabolism. Proteins placed by automatic annotation (unreviewed entries).

Sub-pathway: lanosterol from farnesyl diphosphate
Step 1 of 3: squalene synthase (EC 2.5.1.21). Genes: FDFT1 (A0A8C5UMV9)
  2 (2E,6E)-farnesyl diphosphate + NADPH + H(+) = squalene + 2 diphosphate + NADP(+) [RHEA:32295]
  2 (2E,6E)-farnesyl diphosphate + NADH + H(+) = squalene + 2 diphosphate + NAD(+) [RHEA:32299]
  presqualene diphosphate + NADPH + H(+) = squalene + diphosphate + NADP(+) [RHEA:22232]
  presqualene diphosphate + NADH + H(+) = squalene + diphosphate + NAD(+) [RHEA:22228]
  2 (2E,6E)-farnesyl diphosphate = presqualene diphosphate + diphosphate [RHEA:22672]
Step 1 of 3: squalene synthase (EC 2.5.1.21). Genes: FDFT1 (A0A8B7FIM1)
  2 (2E,6E)-farnesyl diphosphate + NADH + H(+) = squalene + 2 diphosphate + NAD(+) [RHEA:32299]
  2 (2E,6E)-farnesyl diphosphate + NADPH + H(+) = squalene + 2 diphosphate + NADP(+) [RHEA:32295]
  presqualene diphosphate + NADPH + H(+) = squalene + diphosphate + NADP(+) [RHEA:22232]
  2 (2E,6E)-farnesyl diphosphate = presqualene diphosphate + diphosphate [RHEA:22672]
  presqualene diphosphate + NADH + H(+) = squalene + diphosphate + NAD(+) [RHEA:22228]
Step 2 of 3: squalene monooxygenase (EC 1.14.14.17). Genes: SQLE (A0A8C5V6Q9)
  squalene + reduced [NADPH--hemoprotein reductase] + O2 = (S)-2,3-epoxysqualene + oxidized [NADPH--hemoprotein reductase] + H2O + H(+) [RHEA:25282]
